Organism: Vespertiliibacter pulmonis. Proteins placed by automatic annotation (unreviewed entries).

Sub-pathway: CMP-3-deoxy-D-manno-octulosonate from 3-deoxy-D-manno-octulosonate and CTP
Step 1 of 1: 3-deoxy-manno-octulosonate cytidylyltransferase (EC 2.7.7.38). Genes: kdsB (EDC46_0894, A0A3N4VQ39)
  3-deoxy-alpha-D-manno-oct-2-ulosonate + CTP = CMP-3-deoxy-beta-D-manno-octulosonate + diphosphate [RHEA:23448]

Pathway: CMP-3-deoxy-D-manno-octulosonate biosynthesis (nucleotide-sugar biosynthesis) in Vespertiliibacter pulmonis.
